MapMan bin: Multi-process regulation > Rop-GTPase regulatory system > GTPase interactive protein kinase (NCRK)
Species: Populus trichocarpa
Database: MapMan bin assignment (PLAZA 5.0)
Identifier: 27.4.6
Parent bin: Multi-process regulation > Rop-GTPase regulatory system

Genes assigned to this bin (2):
- LOC18098214 (receptor-like serine/threonine-protein kinase NCRK)
- LOC7491152 (receptor-like serine/threonine-protein kinase NCRK)
